Vancomycin resistance - Geobacillus kaustophilus
KEGG pathway gka01502
Organism: Geobacillus kaustophilus (Prokaryotes > Bacteria > Bacilli > Geobacillus)
Derived from the reference map by orthology, which does not show that the pathway is active here.
Class: Human Diseases > Drug resistance: antimicrobial

Vancomycin (VCM) is a glycopeptide antibiotic agent that inhibits the synthesis of peptidolgycan in the production of bacterial cell walls. It is active in most Gram-positive bacteria and acts by binding to the D-Ala-D-Ala C-terminus of pentapeptide, thus blocking the addition of subunits to the peptidoglycan backbone. The resistance to VCM was first described among enterococci in the late 1980s in Europe. Subsequently, vancomycin-resistant enteococci (VRE) have been observed in many countries. The genes encoding resistance are carried on plasmids that can tranfer themselves from cell to cell and on tranponsons that can jump from plamids to the chromosome. Up to now, at least six resistance operon types are characterized, namely VanA, VanB, VanC, VanD, VanE and VanG. The VanA and VanB operons are detected on plasmids or in the chromosome, whereas the rest are found in the chromosome. In addition, Streptomyces, which is non-pathogenic, non-glycopeptide-producing actinomycete, also shows high-level resistance to VCM. In Streptomyces, novel genes (vanK and vanJ) are characterized with no counterparts found in the resistance clusters of pathogenic bacteria. The expression of vancomycin resistance pathway is induced by the VanS-VanR two component system, and D-Ala-D-Lac or D-Ala-D-Ser dipsipeptides are formed in place of D-Ala-D-Ala dipeptide. Thus, VCM cannot bind to pentadepsipeptide[D-Lac] or pentadepsipeptide[D-Ser]. The D-Ala-D-Lac variation shows high levels of resistance to VCM, especially in VanA type, wheras the D-Ala-D-Ser variation shows low levels of resistance. The modified pepidoglycan can interact with cross-linking enzymes (PBPs), thus cell wall is successfully formed.

## Genes
  GK0223: D-alanine-D-alanine ligase [K01921; EC 6.3.2.4]
  GK0231: alanine racemase [K01775; EC 5.1.1.1]
  murF (GK0224): UDP-N-acetylmuramoylalanyl-D-glutamyl-2,6-diaminopimelate-D-alanyl-D-alanyl ligase [K01929; EC 6.3.2.10]
  mraY (GK1117): phospho-N-acetylmuramoyl-pentapeptide transferase [K01000; EC 2.7.8.13]
  GK0219: UDP-N-acetylglucosamine-N-acetylmuramyl-(pentape ptide) pyrophosphoryl N-acetylglucosamine transferase [K02563; EC 2.4.1.227]
  GK1581: D-alanyl-D-alanine carboxypeptidase [K07260; EC 3.4.17.14]
